Organism: Halorarius litoreus BND22, genome GCF_024362405.1 (Euryarchaeota); 2 of 46 orthologous groups of one pathway present.

- Cas4, CRISPR/Cas system-associated exonuclease Cas4, RecB family (COG1468): NL126_RS10305 (WP_255194787.1, 215 aa)
- Csa3, CRISPR-associated protein Csa3, CARF domain (COG3415): NL126_RS03600 (WP_255197545.1, 136 aa), NL126_RS04150 (WP_255197652.1, 136 aa)
Not found in this genome: Cas3 (COG1203), Csm5 (COG1332), Cmr4 (COG1336), Csm3 (COG1337), Cas2 (COG1343), Cas10 (COG1353), Cmr1 (COG1367), Csm2 (COG1421), Csx1 (COG1517), Cas1 (COG1518), Csm4 (COG1567), Cas6 (COG1583), Cmr6 (COG1604), Cas5 (COG1688), Cmr3 (COG1769), Cas7 (COG1857), Cas3 (COG2254), Cmr5 (COG3337), Cas9 (COG3513), Cas7 (COG3649), Csm6 (COG4006), Cas4 (COG4343), Cas6a (COG5551), Cas10d (COG5930), Cas12a (COG5931), Cas3f (COG5932), Cas5f (COG5933), Cas6e (COG5934), Cas6f (COG5935), Cas7f (COG5936), Cas8a4 (COG5937), Cas8b1 (COG5938), Cas8b2 (COG5939), Cas8b3 (COG5940), Cas8c (COG5941), Cas8e (COG5942), Cas8f (COG5943), Cas8g1 (COG5944), Csb1gr7 (COG5945), Csb5gr5 (COG5946), Csc1gr5 (COG5947), Csc2gr7 (COG5948), Cse2gr11 (COG5949), Csx10gr5 (COG5950)

Pathway or system: CRISPR-Cas system.
